Protein translocation > peroxisome > importomer translocation system > receptor monoubiquitination system > ubiquitin conjugating component Pex4
Durio zibethinus, MapMan bin assignment (PLAZA 5.0)

Identifier: 23.4.1.3.1
Parent bin: Protein translocation > peroxisome > importomer translocation system > receptor monoubiquitination system

Genes assigned to this bin (1):
- Duzib168G0597
